Vitamin B6 metabolism - Streptococcus lutetiensis
KEGG pathway slu00750
Organism: Streptococcus lutetiensis (Prokaryotes > Bacteria > Bacilli > Streptococcus)
Derived from the reference map by orthology, which does not show that the pathway is active here.
Class: Metabolism > Metabolism of cofactors and vitamins

Reactions:
* 2-Oxo-3-hydroxy-4-phosphobutanoate <=> O-Phospho-4-hydroxy-L-threonine. O-Phospho-4-hydroxy-L-threonine + 2-Oxoglutarate <=> 2-Oxo-3-hydroxy-4-phosphobutanoate + L-Glutamate (R05085, EC 2.6.1.52). Catalysed by phosphoserine aminotransferase: KE3_1585.
* D-Ribose 5-phosphate + D-Glyceraldehyde 3-phosphate + L-Glutamine => Pyridoxal phosphate. D-Ribose 5-phosphate + D-Glyceraldehyde 3-phosphate + L-Glutamine <=> Pyridoxal phosphate + L-Glutamate + 3 H2O + Orthophosphate (R10089, EC 4.3.3.6). Catalysed by pyridoxal 5'-phosphate synthase pdxT subunit: KE3_1091.
* O-Phospho-4-hydroxy-L-threonine => 4-Hydroxy-L-threonine. O-Phospho-4-hydroxy-L-threonine + H2O <=> 4-Hydroxy-L-threonine + Orthophosphate (R05086, EC 4.2.3.1). Catalysed by threonine synthase: KE3_0345.
* Pyridoxal => Pyridoxal phosphate. ATP + Pyridoxal <=> ADP + Pyridoxal phosphate (R00174, EC 2.7.1.35). Catalysed by pyridoxine kinase: KE3_0236, KE3_1036.
* Pyridoxine => Pyridoxine phosphate. ATP + Pyridoxine <=> ADP + Pyridoxine phosphate (R01909, EC 2.7.1.35). Catalysed by pyridoxine kinase: KE3_0236, KE3_1036.
* Pyridoxamine => Pyridoxamine phosphate. ATP + Pyridoxamine <=> ADP + Pyridoxamine phosphate (R02493, EC 2.7.1.35). Catalysed by pyridoxine kinase: KE3_0236, KE3_1036.
